A KEGG organism pathway
Organism: Thiomicrorhabdus lithotrophica (Prokaryotes > Bacteria > other Gammaproteobacteria > Thiomicrorhabdus)
Derived from the reference map by orthology, which does not show that the pathway is active here.

## Reaction sequence 1 (genes listed for only part of it)
Step 1: D-Erythrose 4-phosphate <=> 4-Phospho-D-erythronate. Reaction R01825. No gene is listed for this step.
Step 2: 4-Phospho-D-erythronate <=> 2-Oxo-3-hydroxy-4-phosphobutanoate. 4-Phospho-D-erythronate + NAD+ <=> 2-Oxo-3-hydroxy-4-phosphobutanoate + NADH + H+ (R04210, EC 1.1.1.290). Catalysed by erythronate-4-phosphate dehydrogenase: NR989_09280.
Step 3: 2-Oxo-3-hydroxy-4-phosphobutanoate <=> O-Phospho-4-hydroxy-L-threonine. O-Phospho-4-hydroxy-L-threonine + 2-Oxoglutarate <=> 2-Oxo-3-hydroxy-4-phosphobutanoate + L-Glutamate (R05085, EC 2.6.1.52). Catalysed by phosphoserine aminotransferase: serC (NR989_05545).
Step 4: O-Phospho-4-hydroxy-L-threonine => 2-Amino-3-oxo-4-phosphonooxybutyrate. O-Phospho-4-hydroxy-L-threonine + NAD+ <=> 2-Amino-3-oxo-4-phosphonooxybutyrate + NADH + H+ (R05681, EC 1.1.1.262). Catalysed by 4-hydroxythreonine-4-phosphate dehydrogenase: pdxA (NR989_03060).
Step 5: 2-Amino-3-oxo-4-phosphonooxybutyrate => 3-Amino-2-oxopropyl phosphate. 2-Amino-3-oxo-4-phosphonooxybutyrate <=> 3-Amino-2-oxopropyl phosphate + CO2 (R07406, EC 1.1.1.262). Catalysed by 4-hydroxythreonine-4-phosphate dehydrogenase: pdxA.
Step 6: 3-Amino-2-oxopropyl phosphate => Pyridoxine phosphate. 3-Amino-2-oxopropyl phosphate + 1-Deoxy-D-xylulose 5-phosphate <=> Pyridoxine phosphate + Orthophosphate + 2 H2O (R05838, EC 2.6.99.2). Catalysed by pyridoxine 5-phosphate synthase: pdxJ (NR989_04535).
Step 7: Pyridoxine phosphate => Pyridoxal phosphate. Pyridoxine phosphate + Oxygen <=> Hydrogen peroxide + Pyridoxal phosphate (R00278, EC 1.4.3.5). Catalysed by pyridoxamine 5'-phosphate oxidase: pdxH (NR989_02195), pdxH (NR989_07460).

## Further reactions
O-Phospho-4-hydroxy-L-threonine => 4-Hydroxy-L-threonine. O-Phospho-4-hydroxy-L-threonine + H2O <=> 4-Hydroxy-L-threonine + Orthophosphate (R05086, EC 4.2.3.1). Catalysed by threonine synthase: thrC (NR989_05860).
Pyridoxine <=> Pyridoxal. Pyridoxine + Oxygen <=> Pyridoxal + Hydrogen peroxide (R01711, EC 1.4.3.5). Catalysed by pyridoxamine 5'-phosphate oxidase: pdxH.
Pyridoxamine phosphate => Pyridoxal phosphate. Pyridoxamine phosphate + H2O + Oxygen <=> Pyridoxal phosphate + Ammonia + Hydrogen peroxide (R00277, EC 1.4.3.5). Catalysed by pyridoxamine 5'-phosphate oxidase: pdxH.
Pyridoxamine <=> Pyridoxal. Pyridoxamine + H2O + Oxygen <=> Pyridoxal + Ammonia + Hydrogen peroxide (R01710, EC 1.4.3.5). Catalysed by pyridoxamine 5'-phosphate oxidase: pdxH.

This pathway is Vitamin B6 metabolism - Thiomicrorhabdus lithotrophica.
KEGG pathway tlh00750
Class: Metabolism > Metabolism of cofactors and vitamins
